5-phospho-alpha-D-ribose 1-diphosphate biosynthesis in Adineta steineri

Class: Metabolic intermediate biosynthesis. Proteins placed by automatic annotation (unreviewed entries).

Other members. Genes: QVE165_LOCUS27101 (A0A814JIL5), QVE165_LOCUS2652 (A0A814XZH0)
